Pathway: Polyketide sugar unit biosynthesis - Silicimonas algicola
KEGG pathway salo00523
Organism: Silicimonas algicola (Prokaryotes > Bacteria > Alphaproteobacteria > Silicimonas)
Derived from the reference map by orthology, which does not show that the pathway is active here.
Class: Metabolism > Metabolism of terpenoids and polyketides

dTDP-L-Rha biosynthesis, Glc-1P => dTDP-L-Rha (module M00793, complete in this genome)
1. D-Glucose 1-phosphate => dTDP-glucose. dTTP + D-Glucose 1-phosphate <=> Diphosphate + dTDP-glucose (R02328, EC 2.7.7.24). Catalysed by glucose-1-phosphate thymidylyltransferase: rfbA (EF888_04940).
2. dTDP-glucose => dTDP-4-oxo-6-deoxy-D-glucose. dTDP-glucose <=> dTDP-4-oxo-6-deoxy-D-glucose + H2O (R06513, EC 4.2.1.46). Catalysed by dTDP-glucose 4,6-dehydratase: rfbB (EF888_04950).
3. dTDP-4-oxo-6-deoxy-D-glucose <=> dTDP-4-dehydro-beta-L-rhamnose (R06514, EC 5.1.3.13). Catalysed by dTDP-4-dehydrorhamnose 3,5-epimerase: rfbC (EF888_04955).
4. dTDP-4-dehydro-beta-L-rhamnose => dTDP-L-rhamnose. dTDP-L-rhamnose + NADP+ <=> dTDP-4-dehydro-beta-L-rhamnose + NADPH + H+ (R02777, EC 1.1.1.133). Catalysed by dTDP-4-dehydrorhamnose reductase: rfbD (EF888_04945).

Modules complete in this genome
* dTDP-L-Rha biosynthesis, Glc-1P => dTDP-L-Rha (M00793)
